Organism: Rattus norvegicus (translated from human by orthology)
Evidence: text mining, prediction, high-throughput screens or automatic expansion of pathway diagrams; not curated as such by hand

Text-mined or predicted regulation:
Transcription factors without a cited paper, each regulates transcription of [this gene product]: Fos [PAZAR, DoRothEA confidence D]

Target: Olr1271
Identifier: F7FJ37